Organism: Olea europaea
Source: MapMan bin assignment (PLAZA 5.0)

Genes assigned to this bin (5):
Oeu004414.1, Oeu016982.1, Oeu025145.1, Oeu030454.1, Oeu051024.1

MapMan bin: RNA biosynthesis > RNA polymerase II-dependent transcription > transcription co-activation > TFIId complex > component TAF8
Identifier: 15.3.4.2.6
Parent bin: RNA biosynthesis > RNA polymerase II-dependent transcription > transcription co-activation > TFIId complex
